Galactose metabolism in Colletotrichum musicola

Class: Carbohydrate metabolism. Proteins placed by automatic annotation (unreviewed entries).

Member: galactokinase (EC 2.7.1.6). Genes: CMUS01_12591 (A0A8H6JKZ9)
  alpha-D-galactose + ATP = alpha-D-galactose 1-phosphate + ADP + H(+) [RHEA:13553]
Member: UDP-glucose--hexose-1-phosphate uridylyltransferase (EC 2.7.7.12). Genes: CMUS01_11182 (A0A8H6JZ82)
  alpha-D-galactose 1-phosphate + UDP-alpha-D-glucose = alpha-D-glucose 1-phosphate + UDP-alpha-D-galactose [RHEA:13989]
Member: UDP-glucose 4-epimerase (EC 5.1.3.2). Genes: CMUS01_09383 (A0A8H6K7L9)
  UDP-alpha-D-glucose = UDP-alpha-D-galactose [RHEA:22168]
